Glycerol fermentation in Daedalea quercina L-15889

Class: Polyol metabolism. Proteins placed by automatic annotation (unreviewed entries).

Sub-pathway: glycerone phosphate from glycerol (oxidative route)
Step 2 of 2: glycerone kinase (EC 2.7.1.29); triokinase (EC 2.7.1.28). Genes: DAEQUDRAFT_770554 (A0A165KRV9)
  dihydroxyacetone + ATP = dihydroxyacetone phosphate + ADP + H(+) [RHEA:15773]
  D-glyceraldehyde + ATP = D-glyceraldehyde 3-phosphate + ADP + H(+) [RHEA:13941]
